# Carbapenem biosynthesis - Mycolicibacterium rhodesiae
KEGG pathway mrh00332
Organism: Mycolicibacterium rhodesiae (Prokaryotes > Bacteria > Actinomycetota > Mycolicibacterium)
The steps and any description are KEGG's general ones. This genome's genes are matched to them by orthology.
Class: Metabolism > Biosynthesis of other secondary metabolites

[Reactions]
L-Glutamate => L-Glutamyl 5-phosphate. ATP + L-Glutamate <=> ADP + L-Glutamyl 5-phosphate (R00239, EC 2.7.2.11). Catalysed by glutamate 5-kinase: MycrhN_4216.
L-Glutamyl 5-phosphate => L-Glutamate 5-semialdehyde. L-Glutamate 5-semialdehyde + Orthophosphate + NADP+ <=> L-Glutamyl 5-phosphate + NADPH + H+ (R03313, EC 1.2.1.41). Catalysed by glutamate-5-semialdehyde dehydrogenase: MycrhN_4227.
